Pathway: Histidine metabolism - Qipengyuania aurantiaca
KEGG pathway qar00340
Organism: Qipengyuania aurantiaca (Prokaryotes > Bacteria > Alphaproteobacteria > Qipengyuania)
Derived from the reference map by orthology, which does not show that the pathway is active here.
Only part of this genome's gene assignments is listed here.
Class: Metabolism > Amino acid metabolism

Histidine biosynthesis, PRPP => histidine (module M00026, complete in this genome)
(1) 5-Phospho-alpha-D-ribose 1-diphosphate <=> 1-(5-Phospho-D-ribosyl)-ATP. 1-(5-Phospho-D-ribosyl)-ATP + Diphosphate <=> ATP + 5-Phospho-alpha-D-ribose 1-diphosphate (R01071, EC 2.4.2.17). Catalysed by ATP phosphoribosyltransferase: hisG (K3148_09705).
(2) 1-(5-Phospho-D-ribosyl)-ATP => Phosphoribosyl-AMP. 1-(5-Phospho-D-ribosyl)-ATP + H2O <=> Phosphoribosyl-AMP + Diphosphate (R04035, EC 3.6.1.31). Catalysed by phosphoribosyl-ATP pyrophosphohydrolase: K3148_03255.
(3) Phosphoribosyl-AMP => 5-(5-Phospho-D-ribosylaminoformimino)-1-(5-phosphoribosyl)-imidazole-4-carboxamide. Phosphoribosyl-AMP + H2O <=> 5-(5-Phospho-D-ribosylaminoformimino)-1-(5-phosphoribosyl)-imidazole-4-carboxamide (R04037, EC 3.5.4.19). Catalysed by phosphoribosyl-AMP cyclohydrolase: hisI (K3148_12050).
(4) 5-(5-Phospho-D-ribosylaminoformimino)-1-(5-phosphoribosyl)-imidazole-4-carboxamide <=> N-(5'-Phospho-D-1'-ribulosylformimino)-5-amino-1-(5''-phospho-D-ribosyl)-4-imidazolecarboxamide (R04640, EC 5.3.1.16). Catalysed by phosphoribosylformimino-5-aminoimidazole carboxamide ribotide isomerase: hisA (K3148_03270).
(5) N-(5'-Phospho-D-1'-ribulosylformimino)-5-amino-1-(5''-phospho-D-ribosyl)-4-imidazolecarboxamide => D-erythro-1-(Imidazol-4-yl)glycerol 3-phosphate. N-(5'-Phospho-D-1'-ribulosylformimino)-5-amino-1-(5''-phospho-D-ribosyl)-4-imidazolecarboxamide + L-Glutamine <=> D-erythro-1-(Imidazol-4-yl)glycerol 3-phosphate + 1-(5'-Phosphoribosyl)-5-amino-4-imidazolecarboxamide + L-Glutamate (R04558, EC 4.3.2.10). Catalysed by imidazole glycerol-phosphate synthase subunit HisF: hisF (K3148_03260); imidazole glycerol-phosphate synthase subunit HisH: hisH (K3148_03275).
(6) D-erythro-1-(Imidazol-4-yl)glycerol 3-phosphate => 3-(Imidazol-4-yl)-2-oxopropyl phosphate. D-erythro-1-(Imidazol-4-yl)glycerol 3-phosphate <=> 3-(Imidazol-4-yl)-2-oxopropyl phosphate + H2O (R03457, EC 4.2.1.19). Catalysed by imidazoleglycerol-phosphate dehydratase: hisB (K3148_03280).
(7) 3-(Imidazol-4-yl)-2-oxopropyl phosphate <=> L-Histidinol phosphate. L-Histidinol phosphate + 2-Oxoglutarate <=> 3-(Imidazol-4-yl)-2-oxopropyl phosphate + L-Glutamate (R03243, EC 2.6.1.9). Catalysed by histidinol-phosphate aminotransferase: hisC (K3148_06150).
(8) L-Histidinol phosphate => L-Histidinol. L-Histidinol phosphate + H2O <=> L-Histidinol + Orthophosphate (R03013, EC 3.1.3.15). Catalysed by histidinol-phosphatase: hisN (K3148_04720).
(9) L-Histidinol => L-Histidinal. L-Histidinol + NAD+ <=> L-Histidinal + NADH + H+ (R03012, EC 1.1.1.23). Catalysed by histidinol dehydrogenase: hisD (K3148_09700).
(10) L-Histidinal => L-Histidine. L-Histidinal + H2O + NAD+ <=> L-Histidine + NADH + H+ (R01163, EC 1.1.1.23). Catalysed by histidinol dehydrogenase: hisD.

Further reactions
- L-Glutamate + L-Cysteine => gamma-L-Glutamyl-L-cysteine. ATP + L-Glutamate + L-Cysteine <=> ADP + Orthophosphate + gamma-L-Glutamyl-L-cysteine (R00894, EC 6.3.2.2). Catalysed by glutamate---cysteine ligase: K3148_10030.
- L-Histidine => Hercynine. L-Histidine + 3 S-Adenosyl-L-methionine + H+ <=> Hercynine + 3 S-Adenosyl-L-homocysteine (R01169, EC 2.1.1.44). Catalysed by L-histidine Nalpha-methyltransferase: egtD (K3148_00715).
- Imidazole-4-acetaldehyde => Imidazole-4-acetate. Imidazole-4-acetaldehyde + NAD+ + H2O <=> Imidazole-4-acetate + NADH + H+ (R04065, EC 1.2.1.3). Catalysed by aldehyde dehydrogenase (NAD+): K3148_07675.

Modules complete in this genome
- Histidine biosynthesis, PRPP => histidine (M00026)
